Ribosome 30S subunit in Salinivirga cyanobacteriivorans L21-Spi-D4

Genome GCF_001443605.1 (Bacteroidota); 21 of 21 orthologous groups present.

- RpsA, Ribosomal protein S1 (COG0539): L21SP5_RS14410 (WP_057953909.1, 624 aa)
- RpsB, Ribosomal protein S2 (COG0052): L21SP5_RS11465 (WP_057953379.1, 299 aa)
- RpsC, Ribosomal protein S3 (COG0092): L21SP5_RS15010 (WP_057954023.1, 230 aa)
- RpsD, Ribosomal protein S4 or related protein (COG0522): L21SP5_RS15100 (WP_057954040.1, 202 aa)
- RpsE, Ribosomal protein S5 (COG0098): L21SP5_RS15065 (WP_057954033.1, 170 aa)
- RpsF, Ribosomal protein S6 (COG0360): L21SP5_RS00210 (WP_057951363.1, 119 aa)
- RpsG, Ribosomal protein S7 (COG0049): L21SP5_RS14965 (WP_057954014.1, 158 aa)
- RpsH, Ribosomal protein S8 (COG0096): L21SP5_RS15050 (WP_249762028.1, 131 aa)
- RpsI, Ribosomal protein S9 (COG0103): L21SP5_RS11460 (WP_057953378.1, 128 aa)
- RpsJ, Ribosomal protein S10 (COG0051): L21SP5_RS14975 (WP_057954016.1, 101 aa)
- RpsK, Ribosomal protein S11 (COG0100): L21SP5_RS15095 (WP_057954039.1, 129 aa)
- RpsL, Ribosomal protein S12 (COG0048): L21SP5_RS14960 (WP_057954013.1, 125 aa)
- RpsM, Ribosomal protein S13 (COG0099): L21SP5_RS15090 (WP_057954038.1, 125 aa)
- RpsN, Ribosomal protein S14 (COG0199): L21SP5_RS15045 (WP_057954029.1, 89 aa)
- RpsO, Ribosomal protein S15P/S13E (COG0184): L21SP5_RS12930 (WP_057954892.1, 89 aa)
- RpsP, Ribosomal protein S16 (COG0228): L21SP5_RS12250 (WP_057953514.1, 216 aa)
- RpsQ, Ribosomal protein S17 (COG0186): L21SP5_RS15025 (WP_269465125.1, 86 aa)
- RpsR, Ribosomal protein S18 (COG0238): L21SP5_RS00205 (WP_057951362.1, 89 aa)
- RpsS, Ribosomal protein S19 (COG0185): L21SP5_RS15000 (WP_057954021.1, 88 aa)
- RpsT, Ribosomal protein S20 (COG0268): L21SP5_RS07320 (WP_057952616.1, 84 aa)
- RpsU, Ribosomal protein S21 (COG0828): L21SP5_RS05570 (WP_057952293.1, 65 aa)
